# OGLUM09G17660 targets

Organism: Oryza glumaepatula
Source: PlantRegMap
Method: promoter scan with the factor's binding motif, no further support

Genes with the motif in their promoter (655):
EPlOGLuG00000000040, EPlOGLuG00000000124, EPlOGLuG00000000126, EPlOGLuG00000000221, EPlOGLuG00000000237, EPlOGLuG00000000558, EPlOGLuG00000000632, EPlOGLuG00000000861, EPlOGLuG00000000868, EPlOGLuG00000000873, EPlOGLuG00000000960, EPlOGLuG00000001018, EPlOGLuG00000001033, EPlOGLuG00000001041, EPlOGLuG00000001105, EPlOGLuG00000001290, EPlOGLuG00000002032, EPlOGLuG00000002085, EPlOGLuG00000002199, EPlOGLuG00000002302, EPlOGLuG00000002463, EPlOGLuG00000002539, EPlOGLuG00000002898, EPlOGLuG00000003143, EPlOGLuG00000003151,
EPlOGLuG00000003153, EPlOGLuG00000003262, EPlOGLuG00000003267, EPlOGLuG00000003343, EPlOGLuG00000003351, EPlOGLuG00000003432, EPlOGLuG00000003450, EPlOGLuG00000003521, OGLUM01G01560, OGLUM01G02350, OGLUM01G04850, OGLUM01G05610, OGLUM01G05720, OGLUM01G05970, OGLUM01G06480, OGLUM01G07650, OGLUM01G08690, OGLUM01G08910, OGLUM01G08920, OGLUM01G08930, OGLUM01G10140, OGLUM01G10360, OGLUM01G10370, OGLUM01G10520, OGLUM01G11040,
OGLUM01G11670, OGLUM01G13140, OGLUM01G15700, OGLUM01G16580, OGLUM01G16790, OGLUM01G17030, OGLUM01G18440, OGLUM01G18490, OGLUM01G20210, OGLUM01G20770, OGLUM01G21340, OGLUM01G21790, OGLUM01G26630, OGLUM01G26910, OGLUM01G27090, OGLUM01G28550, OGLUM01G29840, OGLUM01G29900, OGLUM01G30250, OGLUM01G32100, OGLUM01G33890, OGLUM01G34210, OGLUM01G34300, OGLUM01G34380, OGLUM01G35030,
OGLUM01G35240, OGLUM01G35400, OGLUM01G35590, OGLUM01G36100, OGLUM01G36290, OGLUM01G37320, OGLUM01G38530, OGLUM01G39290, OGLUM01G39350, OGLUM01G40200, OGLUM01G41090, OGLUM01G41170, OGLUM01G41390, OGLUM01G41830, OGLUM01G43110, OGLUM01G43530, OGLUM01G43930, OGLUM01G44000, OGLUM01G44230, OGLUM01G44580, OGLUM01G45210, OGLUM01G45310, OGLUM01G45670, OGLUM01G46740, OGLUM01G47190,
OGLUM01G47680, OGLUM01G47700, OGLUM01G48010, OGLUM01G48430, OGLUM01G48560, OGLUM01G49000, OGLUM01G50270, OGLUM02G00290, OGLUM02G01040, OGLUM02G01140, OGLUM02G01860, OGLUM02G02090, OGLUM02G02940, OGLUM02G03110, OGLUM02G04190, OGLUM02G04420, OGLUM02G05130, OGLUM02G05490, OGLUM02G06060, OGLUM02G06400, OGLUM02G06750, OGLUM02G08120, OGLUM02G08140, OGLUM02G08280, OGLUM02G08750,
OGLUM02G08810, OGLUM02G09330, OGLUM02G09390, OGLUM02G09760, OGLUM02G12260, OGLUM02G14000, OGLUM02G14260, OGLUM02G15810, OGLUM02G16880, OGLUM02G17360, OGLUM02G18750, OGLUM02G19660, OGLUM02G20540, OGLUM02G22040, OGLUM02G23410, OGLUM02G23570, OGLUM02G24190, OGLUM02G24740, OGLUM02G25800, OGLUM02G25840, OGLUM02G26250, OGLUM02G26550, OGLUM02G28010, OGLUM02G28700, OGLUM02G29380,
OGLUM02G29700, OGLUM02G31090, OGLUM02G31210, OGLUM02G31410, OGLUM02G31700, OGLUM02G32120, OGLUM02G32690, OGLUM02G33720, OGLUM02G33960, OGLUM02G34000, OGLUM02G34450, OGLUM02G35020, OGLUM02G35550, OGLUM02G35920, OGLUM02G36370, OGLUM02G36740, OGLUM02G37580, OGLUM02G37940, OGLUM02G38160, OGLUM02G38720, OGLUM02G39430, OGLUM03G02740, OGLUM03G03530, OGLUM03G03840, OGLUM03G04310,
OGLUM03G04550, OGLUM03G05040, OGLUM03G05100, OGLUM03G05400, OGLUM03G05870, OGLUM03G06440, OGLUM03G07150, OGLUM03G07250, OGLUM03G07930, OGLUM03G08600, OGLUM03G09550, OGLUM03G10130, OGLUM03G11650, OGLUM03G11720, OGLUM03G11760, OGLUM03G12380, OGLUM03G13220, OGLUM03G14310, OGLUM03G14810, OGLUM03G15920, OGLUM03G16090, OGLUM03G16420, OGLUM03G16500, OGLUM03G16730, OGLUM03G16770,
OGLUM03G18980, OGLUM03G19910, OGLUM03G19920, OGLUM03G20120, OGLUM03G20130, OGLUM03G20140, OGLUM03G23020, OGLUM03G23060, OGLUM03G24840, OGLUM03G25090, OGLUM03G25150, OGLUM03G25630, OGLUM03G28310, OGLUM03G28400, OGLUM03G28900, OGLUM03G29540, OGLUM03G30440, OGLUM03G31710, OGLUM03G32060, OGLUM03G32110, OGLUM03G32210, OGLUM03G32590, OGLUM03G32850, OGLUM03G33210, OGLUM03G33220,
OGLUM03G33570, OGLUM03G33870, OGLUM03G33960, OGLUM03G34000, OGLUM03G34110, OGLUM03G36660, OGLUM03G37790, OGLUM03G37850, OGLUM03G38290, OGLUM03G38300, OGLUM03G38500, OGLUM03G38790, OGLUM03G39130, OGLUM03G39720, OGLUM03G39750, OGLUM03G39940, OGLUM03G41020, OGLUM03G41600, OGLUM03G41610, OGLUM04G00260, OGLUM04G00340, OGLUM04G01670, OGLUM04G02800, OGLUM04G03830, OGLUM04G04150,
OGLUM04G04430, OGLUM04G04760, OGLUM04G04770, OGLUM04G06360, OGLUM04G06960, OGLUM04G06980, OGLUM04G07250, OGLUM04G08580, OGLUM04G08930, OGLUM04G09780, OGLUM04G10020, OGLUM04G10090, OGLUM04G10520, OGLUM04G10690, OGLUM04G10710, OGLUM04G10730, OGLUM04G10980, OGLUM04G11100, OGLUM04G12040, OGLUM04G12690, OGLUM04G13480, OGLUM04G13490, OGLUM04G14270, OGLUM04G16120, OGLUM04G16650,
OGLUM04G17340, OGLUM04G17490, OGLUM04G18260, OGLUM04G19020, OGLUM04G19970, OGLUM04G20030, OGLUM04G20970, OGLUM04G21350, OGLUM04G21810, OGLUM04G23000, OGLUM04G24800, OGLUM04G24850, OGLUM04G24990, OGLUM04G26200, OGLUM04G27160, OGLUM04G28830, OGLUM04G29290, OGLUM04G30250, OGLUM05G00290, OGLUM05G00830, OGLUM05G01240, OGLUM05G02180, OGLUM05G02280, OGLUM05G02490, OGLUM05G02560,
OGLUM05G02870, OGLUM05G03350, OGLUM05G03910, OGLUM05G05220, OGLUM05G05690, OGLUM05G06510, OGLUM05G06600, OGLUM05G06680, OGLUM05G07280, OGLUM05G07840, OGLUM05G07950, OGLUM05G08080, OGLUM05G08700, OGLUM05G10850, OGLUM05G11460, OGLUM05G12180, OGLUM05G12200, OGLUM05G12880, OGLUM05G13110, OGLUM05G13800, OGLUM05G13970, OGLUM05G14080, OGLUM05G15630, OGLUM05G16080, OGLUM05G17140,
OGLUM05G17660, OGLUM05G17670, OGLUM05G17690, OGLUM05G17710, OGLUM05G18210, OGLUM05G18340, OGLUM05G18350, OGLUM05G18880, OGLUM05G19040, OGLUM05G20110, OGLUM05G20340, OGLUM05G20500, OGLUM05G20850, OGLUM05G21570, OGLUM05G21830, OGLUM05G22380, OGLUM05G22650, OGLUM05G22660, OGLUM05G24220, OGLUM05G24510, OGLUM05G25200, OGLUM05G25250, OGLUM05G25580, OGLUM05G25600, OGLUM05G25670,
OGLUM05G26240, OGLUM05G26300, OGLUM05G27360, OGLUM05G29030, OGLUM05G29070, OGLUM05G29180, OGLUM06G01890, OGLUM06G02500, OGLUM06G05620, OGLUM06G06440, OGLUM06G06490, OGLUM06G07640, OGLUM06G07650, OGLUM06G07900, OGLUM06G08080, OGLUM06G08110, OGLUM06G08130, OGLUM06G08440, OGLUM06G08580, OGLUM06G09130, OGLUM06G09210, OGLUM06G09760, OGLUM06G10430, OGLUM06G10760, OGLUM06G10970,
OGLUM06G11650, OGLUM06G11860, OGLUM06G11930, OGLUM06G13090, OGLUM06G13240, OGLUM06G16300, OGLUM06G17460, OGLUM06G18930, OGLUM06G18960, OGLUM06G19180, OGLUM06G19800, OGLUM06G19920, OGLUM06G20930, OGLUM06G22240, OGLUM06G22940, OGLUM06G23450, OGLUM06G24320, OGLUM06G24370, OGLUM06G25380, OGLUM06G26530, OGLUM06G26540, OGLUM06G27060, OGLUM06G27280, OGLUM06G27470, OGLUM06G27970,
OGLUM06G28820, OGLUM06G29030, OGLUM06G29530, OGLUM07G00940, OGLUM07G01140, OGLUM07G01790, OGLUM07G02530, OGLUM07G02890, OGLUM07G03310, OGLUM07G03830, OGLUM07G04030, OGLUM07G04040, OGLUM07G04760, OGLUM07G04980, OGLUM07G05130, OGLUM07G05790, OGLUM07G06090, OGLUM07G06370, OGLUM07G06390, OGLUM07G06590, OGLUM07G06830, OGLUM07G07800, OGLUM07G07860, OGLUM07G07940, OGLUM07G08560,
OGLUM07G10350, OGLUM07G10800, OGLUM07G11210, OGLUM07G11230, OGLUM07G12330, OGLUM07G14070, OGLUM07G14270, OGLUM07G15550, OGLUM07G15870, OGLUM07G16040, OGLUM07G16220, OGLUM07G17720, OGLUM07G18930, OGLUM07G19050, OGLUM07G19660, OGLUM07G20160, OGLUM07G20340, OGLUM07G22120, OGLUM07G23030, OGLUM07G23210, OGLUM07G23290, OGLUM07G23320, OGLUM07G23330, OGLUM07G23720, OGLUM07G23860,
OGLUM07G23950, OGLUM07G23980, OGLUM07G24220, OGLUM07G24340, OGLUM07G25150, OGLUM07G25160, OGLUM07G26990, OGLUM07G27410, OGLUM08G00110, OGLUM08G00670, OGLUM08G01290, OGLUM08G01610, OGLUM08G02790, OGLUM08G03480, OGLUM08G03980, OGLUM08G03990, OGLUM08G05160, OGLUM08G05950, OGLUM08G05960, OGLUM08G06160, OGLUM08G06380, OGLUM08G06690, OGLUM08G08380, OGLUM08G08890, OGLUM08G10610,
OGLUM08G10910, OGLUM08G13640, OGLUM08G13650, OGLUM08G14070, OGLUM08G14100, OGLUM08G14240, OGLUM08G15540, OGLUM08G15600, OGLUM08G15610, OGLUM08G15700, OGLUM08G16100, OGLUM08G16620, OGLUM08G17260, OGLUM08G17350, OGLUM08G19620, OGLUM08G20130, OGLUM08G20570, OGLUM08G20580, OGLUM08G20650, OGLUM08G21170, OGLUM08G21730, OGLUM08G21750, OGLUM08G22240, OGLUM08G22870, OGLUM08G22880,
OGLUM08G24460, OGLUM08G24940, OGLUM08G25070, OGLUM09G01650, OGLUM09G03020, OGLUM09G03780, OGLUM09G04550, OGLUM09G04570, OGLUM09G05000, OGLUM09G05160, OGLUM09G05510, OGLUM09G07200, OGLUM09G08460, OGLUM09G08670, OGLUM09G09060, OGLUM09G10140, OGLUM09G11990, OGLUM09G12010, OGLUM09G12100, OGLUM09G12130, OGLUM09G12660, OGLUM09G12750, OGLUM09G13660, OGLUM09G14730, OGLUM09G14790,
OGLUM09G15530, OGLUM09G15570, OGLUM09G17090, OGLUM09G17660, OGLUM09G18240, OGLUM09G18310, OGLUM09G18380, OGLUM09G18630, OGLUM09G18640, OGLUM09G19490, OGLUM09G19650, OGLUM09G20000, OGLUM09G20410, OGLUM09G20550, OGLUM10G01190, OGLUM10G01360, OGLUM10G01550, OGLUM10G01680, OGLUM10G02010, OGLUM10G02500, OGLUM10G02940, OGLUM10G03130, OGLUM10G03590, OGLUM10G04900, OGLUM10G06020,
OGLUM10G06430, OGLUM10G06520, OGLUM10G07270, OGLUM10G07660, OGLUM10G08120, OGLUM10G08130, OGLUM10G09630, OGLUM10G10060, OGLUM10G10100, OGLUM10G10780, OGLUM10G13420, OGLUM10G16280, OGLUM10G16850, OGLUM10G17350, OGLUM10G18390, OGLUM10G18990, OGLUM10G19050, OGLUM10G19060, OGLUM10G19090, OGLUM10G19100, OGLUM10G20000, OGLUM11G01790, OGLUM11G01810, OGLUM11G01930, OGLUM11G02870,
OGLUM11G03410, OGLUM11G03560, OGLUM11G04230, OGLUM11G04510, OGLUM11G05300, OGLUM11G05610, OGLUM11G05660, OGLUM11G06520, OGLUM11G06700, OGLUM11G07360, OGLUM11G08300, OGLUM11G10450, OGLUM11G11880, OGLUM11G12990, OGLUM11G14120, OGLUM11G14810, OGLUM11G15670, OGLUM11G16050, OGLUM11G16100, OGLUM11G16820, OGLUM11G17590, OGLUM11G17610, OGLUM11G17900, OGLUM11G18340, OGLUM11G18660,
OGLUM11G19310, OGLUM11G19800, OGLUM11G20750, OGLUM11G20830, OGLUM11G20940, OGLUM11G20970, OGLUM11G20980, OGLUM11G20990, OGLUM11G21480, OGLUM11G21760, OGLUM11G21950, OGLUM12G01150, OGLUM12G01610, OGLUM12G01720, OGLUM12G02440, OGLUM12G02450, OGLUM12G02460, OGLUM12G03870, OGLUM12G04320, OGLUM12G04500, OGLUM12G05360, OGLUM12G06770, OGLUM12G07180, OGLUM12G07550, OGLUM12G08360,
OGLUM12G09060, OGLUM12G09210, OGLUM12G09730, OGLUM12G10400, OGLUM12G11950, OGLUM12G12140, OGLUM12G12460, OGLUM12G12470, OGLUM12G13350, OGLUM12G14430, OGLUM12G15090, OGLUM12G15280, OGLUM12G15310, OGLUM12G15350, OGLUM12G15740, OGLUM12G17300, OGLUM12G17380, OGLUM12G17800, OGLUM12G18710, OGLUM12G19000, OGLUM12G19240, OGLUM12G19560, OGLUM12G20000, OGLUM12G20350, OGLUM12G20450,
OGLUM12G20650, OGLUM12G20820, OGLUM12G21240, OGLUM12G21510, OGLUM12G21960
